Organism: Rattus norvegicus (translated from human by orthology)
Modification: phosphorylation
Evidence: text mining, prediction, high-throughput screens or automatic expansion of pathway diagrams; not curated as such by hand; the effect may be indirect

Proteins and sites reported downstream:
- Akt1: Ser473 [Sparser; PMID 28515473]

Upstream protein: Crtc2
Protein name: CREB-regulated transcription coactivator 2